# Non-homologous end-joining - Enoplosus armatus (old wife)
KEGG pathway earm03450
Organism: Enoplosus armatus (old wife) (Eukaryotes > Animals > Fishes > other Teleostei)
Genes are placed on KEGG's reference pathway by orthology. The organism may not use every step.
Only part of this genome's gene assignments is listed here.
Class: Genetic Information Processing > Replication and repair

[Genes]
- dntt (139294368): DNA nucleotidylexotransferase [K00977; EC 2.7.7.31]
- poll (139298562): DNA polymerase lambda [K03512; EC 2.7.7.7, 4.2.99.-]
- 139296665: flap endonuclease-1 [K04799; EC 3.1.-.-]
- fen1 (139304246): flap endonuclease-1 [K04799; EC 3.1.-.-]
- nhej1 (139306548): non-homologous end-joining factor 1 [K10980]
